One subsystem of AGORA2 Acidaminobacter hydrogenoformans DSM 2784, a genome-scale metabolic model of Acidaminobacter hydrogenoformans DSM 2784, version 2.01: 13 reactions and 29 genes.

1. 5aizc decarboxylase, EC 4.1.1.21
   5-amino-1-(5-phospho-D-ribosyl)imidazole-4-carboxylate + H+ -> 5-amino-1-(5-phospho-D-ribosyl)imidazole + CO2  (cytosol)
   Genes: ((BLP63_RS06865 or BLP63_RS10405) and BLP63_RS10400) or BLP63_RS10400 or (BLP63_RS06865 or BLP63_RS10405)
   MetaNetX MNXR81638

2. Adenosine Deaminase, EC 3.5.4.4
   Adenosine + H2O + H+ -> Inosine + Ammonium  (cytosol)
   Genes: BLP63_RS04415
   Rhea 24411; KEGG R01560; MetaNetX MNXR95432

3. Purine-Nucleoside Phosphorylase (Inosine), EC 2.4.2.1, 2.4.2.15
   Inosine + phosphate <-> Hypoxanthine + alpha-D-Ribose 1-phosphate  (cytosol)
   Genes: BLP63_RS03880 or BLP63_RS16075
   Rhea 27649; KEGG R01863; MetaNetX MNXR103347

4. Purine-Nucleoside Phosphorylase (Deoxyinosine), EC 2.4.2.1, 2.4.2.4
   Deoxyinosine + phosphate <-> 2-Deoxy-D-ribose 1-phosphate + Hypoxanthine  (cytosol)
   Genes: BLP63_RS16075 or BLP63_RS03880
   Rhea 27753; KEGG R02748; MetaNetX MNXR103348

5. Purine-Nucleoside Phosphorylase (Deoxyadenosine), EC 2.4.2.1
   2-deoxyadenosine + phosphate <-> 2-Deoxy-D-ribose 1-phosphate + Adenine  (cytosol)
   Genes: BLP63_RS16075 or BLP63_RS03880
   Rhea 27745; KEGG R02557; MetaNetX MNXR103344

6. Purine-Nucleoside Phosphorylase (Deoxyguanosine), EC 2.4.2.1, 2.4.2.4
   Deoxyguanosine + phosphate <-> 2-Deoxy-D-ribose 1-phosphate + Guanine  (cytosol)
   Genes: BLP63_RS16075 or BLP63_RS03880
   Rhea 27741; KEGG R01969; MetaNetX MNXR103346

7. Guanine Deaminase, EC 3.5.4.3
   Guanine + H2O + H+ -> Ammonium + Xanthine  (cytosol)
   Genes: BLP63_RS03505
   Rhea 14668; KEGG R01676; MetaNetX MNXR100464

8. xanthine phosphoribosyltransferase, EC 2.4.2.22, 2.4.2.8
   5-Phospho-alpha-D-ribose 1-diphosphate + Xanthine -> Diphosphate + Xanthosine 5-phosphate  (cytosol)
   Genes: (BLP63_RS02765 or BLP63_RS04000) or BLP63_RS05985
   KEGG R02142; MetaNetX MNXR105243

9. Xanthine:NAD+ Oxidoreductase, EC 1.17.1.4
   H2O + NAD+ + Xanthine -> H+ + NADH + Urate  (cytosol)
   Genes: (BLP63_RS00795 or BLP63_RS07750 or BLP63_RS14180 or BLP63_RS14185 or BLP63_RS12770 or BLP63_RS09055 or BLP63_RS05850) and (BLP63_RS05840 or BLP63_RS14195 or BLP63_RS12765) and (BLP63_RS14190 or BLP63_RS00785 or BLP63_RS07755 or BLP63_RS12760 or BLP63_RS09065 or BLP63_RS05845)
   MetaNetX MNXR5348

10. Purine-Nucleoside Phosphorylase (Guanosine), EC 2.4.2.1, 2.4.2.15
   Guanosine + phosphate <-> Guanine + alpha-D-Ribose 1-phosphate  (cytosol)
   Genes: BLP63_RS03880 or BLP63_RS16075
   Rhea 13236; KEGG R02147; MetaNetX MNXR103345

11. adenosine hydrolase, EC 3.2.2.8
   Adenosine + H2O -> Adenine + D-ribose  (cytosol)
   Genes: BLP63_RS02850
   MetaNetX MNXR68287

12. allantoinase, EC 3.5.2.5
   Allantoin + H2O -> allantoate + H+  (cytosol)
   Genes: BLP63_RS14255
   MetaNetX MNXR81659

13. 5-Nucleotidase (IMP), EC 3.1.3.5, 3.1.3.99
   H2O + IMP -> Inosine + phosphate  (cytosol)
   Genes: BLP63_RS13130
   Rhea 27721; KEGG R01126; MetaNetX MNXR102030

Genes: BLP63_RS06865, BLP63_RS10405, BLP63_RS10400, BLP63_RS04415, BLP63_RS02850, BLP63_RS14255, BLP63_RS03505, BLP63_RS13130, BLP63_RS16075, BLP63_RS03880, BLP63_RS02765, BLP63_RS04000, BLP63_RS05985, BLP63_RS00795, BLP63_RS07750, BLP63_RS14180, BLP63_RS14185, BLP63_RS12770, BLP63_RS09055, BLP63_RS05850, BLP63_RS05840, BLP63_RS14195, BLP63_RS12765, BLP63_RS14190, BLP63_RS00785, BLP63_RS07755, BLP63_RS12760, BLP63_RS09065, BLP63_RS05845

Subsystem: Purine catabolism